# Protein homeostasis > ubiquitin-proteasome system > N-degron pathways

Organism: Manihot esculenta
Source: MapMan bin assignment (MapMan store resource 540)

Protein homeostasis > ubiquitin-proteasome system > N-degron pathways > Ac/N-degron pathway (6):
- LOC110625227 (probable E3 ubiquitin ligase SUD1)
- LOC110613820 (ubiquitin-conjugating enzyme E2 34)
- LOC110626812 (ubiquitin-conjugating enzyme E2 34)
- LOC110602608 (ubiquitin-conjugating enzyme E2 32)
- LOC110611457 (ubiquitin-conjugating enzyme E2 32)
- LOC110619664 (probable E3 ubiquitin ligase SUD1)

Protein homeostasis > ubiquitin-proteasome system > N-degron pathways > Arg/N-degron pathway (14):
LOC110601131 LOC110602861 LOC110604099 LOC110605404 LOC110605406 LOC110605926 LOC110614411 LOC110622281 LOC110622387 LOC110624097 LOC110624829 LOC110625114 manes.09g091600 manes.s078700

Protein homeostasis > ubiquitin-proteasome system > N-degron pathways > Pro/N-degron pathway (24):
LOC110600803, LOC110601050, LOC110604251, LOC110604535, LOC110605358, LOC110606859, LOC110609204, LOC110609205, LOC110609458, LOC110609876, LOC110610864, LOC110613759, LOC110614382, LOC110615314, LOC110618153, LOC110619540, LOC110622539, LOC110624714, LOC110625215, LOC110628348, LOC110628623, LOC110630222, LOC110631129, manes.15g081800

Identifier: 19.2.1
Parent bin: Protein homeostasis > ubiquitin-proteasome system
Child terms with annotated genes: Protein homeostasis > ubiquitin-proteasome system > N-degron pathways > Ac/N-degron pathway (6); Protein homeostasis > ubiquitin-proteasome system > N-degron pathways > Arg/N-degron pathway (14); Protein homeostasis > ubiquitin-proteasome system > N-degron pathways > Pro/N-degron pathway (24)
